# Protein biosynthesis > translation elongation > eEF1 aminoacyl-tRNA binding factor activity

Organism: Vaccinium macrocarpon
Source: MapMan bin assignment (PLAZA 5.0)

Protein biosynthesis > translation elongation > eEF1 aminoacyl-tRNA binding factor activity > aminoacyl-tRNA binding factor (eEF1A) (4):
- vmacro15547
- vmacro03175
- vmacro08706
- vmacro14455

Protein biosynthesis > translation elongation > eEF1 aminoacyl-tRNA binding factor activity > eEF1B eEF1A-GDP-recycling complex (9):
vmacro00933, vmacro01704, vmacro01705, vmacro04090, vmacro16671, vmacro19850, vmacro19851, vmacro19854, vmacro19855

Identifier: 17.5.1
Parent bin: Protein biosynthesis > translation elongation
Child terms with annotated genes: Protein biosynthesis > translation elongation > eEF1 aminoacyl-tRNA binding factor activity > aminoacyl-tRNA binding factor (eEF1A) (4); Protein biosynthesis > translation elongation > eEF1 aminoacyl-tRNA binding factor activity > eEF1B eEF1A-GDP-recycling complex (9)
